Organism: Bos taurus
EC: 3.1.1.3

Function
Catalyzes the initial step in triglyceride hydrolysis in adipocyte and non-adipocyte lipid droplets. Also has acylglycerol transacylase activity. May act coordinately with LIPE/HLS within the lipolytic cascade. Regulates adiposome size and may be involved in the degradation of adiposomes. May play an important role in energy homeostasis. May play a role in the response of the organism to starvation, enhancing hydrolysis of triglycerides and providing free fatty acids to other tissues to be oxidized in situations of energy depletion.

Reactions catalysed
Retinyl ester + DG(16:1(9Z)/22:0/0:0) => Vitamin A + TG(16:1(9Z)/22:0/16:1(9Z))

Enzyme or complex: Patatin-like phospholipase domain-containing protein 4 (Patatin-like phospholipase domain-containing protein 2, PNPLA2, UniProt Q2KI18)